Phospholipid metabolism in Carlito syrichta

Class: Lipid metabolism. Proteins placed by automatic annotation (unreviewed entries).

Member: 1-acylglycerophosphocholine O-acyltransferase (EC 2.3.1.23); 1-acylglycerol-3-phosphate O-acyltransferase (EC 2.3.1.51); 1-alkylglycerophosphocholine O-acetyltransferase (EC 2.3.1.67); plasmalogen synthase (EC 2.3.1.25). Genes: LPCAT2 (A0A1U7US30)
  a 1-acyl-sn-glycero-3-phosphocholine + an acyl-CoA = a 1,2-diacyl-sn-glycero-3-phosphocholine + CoA [RHEA:12937]
  1-hexadecanoyl-sn-glycero-3-phosphocholine + (9Z)-octadecenoyl-CoA = 1-hexadecanoyl-2-(9Z-octadecenoyl)-sn-glycero-3-phosphocholine + CoA [RHEA:35991]
  a 1-acyl-sn-glycero-3-phosphate + an acyl-CoA = a 1,2-diacyl-sn-glycero-3-phosphate + CoA [RHEA:19709]
  a 1-O-alkyl-sn-glycero-3-phosphocholine + acetyl-CoA = a 1-O-alkyl-2-acetyl-sn-glycero-3-phosphocholine + CoA [RHEA:18461]
  1-O-hexadecyl-sn-glycero-3-phosphocholine + acetyl-CoA = 1-O-hexadecyl-2-acetyl-sn-glycero-3-phosphocholine + CoA [RHEA:37719]
  1-hexadecanoyl-sn-glycero-3-phosphocholine + acetyl-CoA = 1-hexadecanoyl-2-acetyl-sn-glycero-3-phosphocholine + CoA [RHEA:37703]
  a 1-O-(1Z-alkenyl)-sn-glycero-3-phosphocholine + an acyl-CoA = a 1-O-(1Z-alkenyl)-2-acyl-sn-glycero-3-phosphocholine + CoA [RHEA:10344]
  1-hexadecanoyl-sn-glycero-3-phosphate + (9Z)-octadecenoyl-CoA = 1-hexadecanoyl-2-(9Z-octadecenoyl)-sn-glycero-3-phosphate + CoA [RHEA:33187]
  1-(9Z-octadecenoyl)-sn-glycero-3-phosphate + (9Z)-octadecenoyl-CoA = 1,2-di-(9Z-octadecenoyl)-sn-glycero-3-phosphate + CoA [RHEA:37131]
  1-(9Z-octadecenoyl)-sn-glycero-3-phosphate + (9Z,12Z)-octadecadienoyl-CoA = 1-(9Z)-octadecenoyl-2-(9Z,12Z)-octadecadienoyl-sn-glycero-3-phosphate + CoA [RHEA:37159]
  nonadecanoyl-CoA + 1-(9Z-octadecenoyl)-sn-glycero-3-phosphate = 1-(9Z)-octadecenoyl-2-nonadecanoyl-sn-glycero-3-phosphate + CoA [RHEA:37595]
  1-O-octadecyl-sn-glycero-3-phosphocholine + (5Z,8Z,11Z,14Z)-eicosatetraenoyl-CoA = 1-O-octadecyl-2-(5Z,8Z,11Z,14Z)-eicosatetraenoyl-sn-glycero-3-phosphocholine + CoA [RHEA:37747]
  1-O-octadecyl-sn-glycero-3-phosphocholine + acetyl-CoA = 1-O-octadecyl-2-acetyl-sn-glycero-3-phosphocholine + CoA [RHEA:37699]
  pentadecanoyl-CoA + 1-(9Z-octadecenoyl)-sn-glycero-3-phosphate = 1-(9Z)-octadecenoyl-2-pentadecanoyl-sn-glycero-3-phosphate + CoA [RHEA:37175]
  a 1-O-(1Z-alkenyl)-sn-glycero-3-phosphocholine + acetyl-CoA = 1-O-(1Z)-alkenyl-2-acetyl-sn-glycero-3-phosphocholine + CoA [RHEA:37711]
  1-(9Z-octadecenoyl)-sn-glycero-3-phosphate + hexadecanoyl-CoA = 1-(9Z)-octadecenoyl-2-hexadecanoyl-sn-glycero-3-phosphate + CoA [RHEA:37143]
  heptadecanoyl-CoA + 1-(9Z-octadecenoyl)-sn-glycero-3-phosphate = 1-(9Z)-octadecenoyl-2-heptadecanoyl-sn-glycero-3-phosphate + CoA [RHEA:37155]
  1-octadecanoyl-sn-glycero-3-phosphocholine + acetyl-CoA = 1-octadecanoyl-2-acetyl-sn-glycero-3-phosphocholine + CoA [RHEA:37707]
  1-octadecanoyl-sn-glycero-3-phosphate + (9Z)-octadecenoyl-CoA = 1-octadecanoyl-2-(9Z-octadecenoyl)-sn-glycero-3-phosphate + CoA [RHEA:37163]
  1-(9Z-octadecenoyl)-sn-glycero-3-phosphate + tetradecanoyl-CoA = 1-(9Z)-octadecenoyl-2-tetradecanoyl-sn-glycero-3-phosphate + CoA [RHEA:37171]
  1-heptadecanoyl-sn-glycero-3-phosphate + (9Z)-octadecenoyl-CoA = 1-heptadecanoyl-2-(9Z)-octadecenoyl-sn-glycero-3-phosphate + CoA [RHEA:37151]
Member: phosphatidate phosphatase (EC 3.1.3.4); diacylglycerol diphosphate phosphatase (EC 3.6.1.75). Genes: PLPP5 (A0A1U7UK71)
  a 1,2-diacyl-sn-glycero-3-phosphate + H2O = a 1,2-diacyl-sn-glycerol + phosphate [RHEA:27429]
  1-(9Z-octadecenoyl)-sn-glycero-3-phosphate + H2O = 1-(9Z-octadecenoyl)-sn-glycerol + phosphate [RHEA:39835]
  a 1,2-diacyl-sn-glycerol 3-diphosphate + H2O = a 1,2-diacyl-sn-glycero-3-phosphate + phosphate + H(+) [RHEA:27449]
  1,2-dioctanoyl-sn-glycero-3-diphosphate + H2O = 1,2-dioctanoyl-sn-glycero-3-phosphate + phosphate + H(+) [RHEA:42856]
  1,2-dioctanoyl-sn-glycero-3-phosphate + H2O = 1,2-dioctanoyl-sn-glycerol + phosphate [RHEA:42860]
Member: phosphatidate phosphatase (EC 3.1.3.4); diacylglycerol diphosphate phosphatase (EC 3.6.1.75); 2-lysophosphatidate phosphatase (EC 3.1.3.106). Genes: PLPP1 (A0A1U7TVF2)
  a 1,2-diacyl-sn-glycero-3-phosphate + H2O = a 1,2-diacyl-sn-glycerol + phosphate [RHEA:27429]
  N-(9Z-octadecenoyl)-ethanolamine phosphate + H2O = N-(9Z-octadecenoyl) ethanolamine + phosphate [RHEA:62160]
  1,2-di-(9Z-octadecenoyl)-sn-glycero-3-phosphate + H2O = 1,2-di-(9Z-octadecenoyl)-sn-glycerol + phosphate [RHEA:43244]
  1,2-dihexadecanoyl-sn-glycero-3-phosphate + H2O = 1,2-dihexadecanoyl-sn-glycerol + phosphate [RHEA:43236]
  a monoacyl-sn-glycero-3-phosphate + H2O = a monoacylglycerol + phosphate [RHEA:46736]
  sphing-4-enine 1-phosphate + H2O = sphing-4-enine + phosphate [RHEA:27518]
  an N-acylsphing-4-enine 1-phosphate + H2O = an N-acylsphing-4-enine + phosphate [RHEA:33743]
  (9Z)-octadecenoyl-sn-glycero-3-phosphate + H2O = (9Z-octadecenoyl)-glycerol + phosphate [RHEA:50884]
  N-(octanoyl)-sphing-4-enine-1-phosphate + H2O = N-octanoylsphing-4-enine + phosphate [RHEA:62040]
  1-(9Z-octadecenoyl)-sn-glycero-3-phosphate + H2O = 1-(9Z-octadecenoyl)-sn-glycerol + phosphate [RHEA:39835]
  a 1,2-diacyl-sn-glycerol 3-diphosphate + H2O = a 1,2-diacyl-sn-glycero-3-phosphate + phosphate + H(+) [RHEA:27449]
  1-hexadecanoyl-2-(9Z-octadecenoyl)-sn-glycero-3-phosphate + H2O = 1-hexadecanoyl-2-(9Z-octadecenoyl)-sn-glycerol + phosphate [RHEA:41255]
  a 1-acyl-sn-glycero-3-phosphate + H2O = a 1-acyl-sn-glycerol + phosphate [RHEA:33155]
Other members. Genes: LPCAT1 (A0A1U7SZ01), LOC103267403 (A0A1U7U377), LOC103276736 (A0A3Q0DL36)
